Pathway: Cholinergic synapse - Camelus ferus (Wild Bactrian camel)
KEGG pathway cfr04725
Organism: Camelus ferus (Wild Bactrian camel) (Eukaryotes > Animals > Mammals > Artiodactyla)
Projected from a reference pathway through KEGG orthologs, so not all of it need apply to this organism.
Class: Organismal Systems > Nervous system

Acetylcholine (ACh) is a neurotransmitter widely distributed in the central (and also peripheral, autonomic and enteric) nervous system (CNS). In the CNS, ACh facilitates many functions, such as learning, memory, attention and motor control. When released in the synaptic cleft, ACh binds to two distinct types of receptors: Ionotropic nicotinic acetylcholine receptors (nAChR) and metabotropic muscarinic acetylcholine receptors (mAChRs). The activation of nAChR by ACh leads to the rapid influx of Na+ and Ca2+ and subsequent cellular depolarization. Activation of mAChRs is relatively slow (milliseconds to seconds) and, depending on the subtypes present (M1-M5), they directly alter cellular homeostasis of phospholipase C, inositol trisphosphate, cAMP, and free calcium. In the cleft, ACh may also be hydrolyzed by acetylcholinesterase (AChE) into choline and acetate. The choline derived from ACh hydrolysis is recovered by a presynaptic high-affinity choline transporter (CHT).

Interactions and regulation (reference wiring, genes placed by orthology):
* Key: -> activation, -| inhibition, => induced expression, =| repressed expression, --- binding, -+- dissociation, ..> indirect effect, -/- lost interaction, ... state change.
* Calcium cation -> PRKCA/PRKCB/PRKCG
* Acetylcholine -> CHRM2; CHRM4; CHRNA7; CHRM1/CHRM3/CHRM5; CHRM5; CHRM3; CHRM1; CHRNA7 group (CHRNA7, CHRNA4, CHRNB2, CHRNA3, CHRNB4, CHRNA6)
* CHRM2 -> GNAI3 group (GNAI3, GNAI1, GNAI2, GNAO1, GNB1, GNB2, GNB3, GNB4, GNB5, GNG2, GNG3, GNG4, GNG5, GNG7, GNG8, GNG10, GNG11, GNG14, GNG12, GNG13, GNGT1, GNGT2, 116660433 [GNG4])
* GNAI3 group -| CACNA1A/CACNA1B
* CHRM4 -> GNAI3 group
* CHRM1 -> GNAQ/GNA11
* GNAQ/GNA11 -> PLCB3 group (PLCB3, PLCB2, PLCB4, PLCB1)
* PLCB3 group -> D-myo-Inositol 1,4,5-trisphosphate; Diacylglycerol
* Diacylglycerol -> PRKCA/PRKCB/PRKCG
* D-myo-Inositol 1,4,5-trisphosphate -> ITPR1/ITPR2/ITPR3
* CHRM3 -> GNAQ/GNA11
* CHRM5 -> GNAQ/GNA11
* GNAI3 group -> KCNJ3/KCNJ6; PIK3CG/PIK3R6/PIK3R5
* GNAI3 group -| ADCY1 group (ADCY1, ADCY2, ADCY3, ADCY4, ADCY5, ADCY6, ADCY7, ADCY8, ADCY9)
* PIK3CG/PIK3R6/PIK3R5 -> HRAS/KRAS/NRAS (indirect effect)
* HRAS/KRAS/NRAS -> MAP2K1 (indirect effect)
* MAP2K1 -> MAPK1/MAPK3 (phosphorylation)
* MAPK1/MAPK3 -> FOS
* ADCY1 group -> 3',5'-Cyclic AMP
* 3',5'-Cyclic AMP -> PRKACB/PRKACA
* PRKACB/PRKACA -> Sodium cation/Calcium cation
* PRKACB/PRKACA -> ADCY1 group
* PRKACB/PRKACA -> MAPK1/MAPK3 (indirect effect)
* Sodium cation/Calcium cation -> CAMK2B group (CAMK2B, CAMK2A, CAMK2D, CAMK2G, CAMK4); FYN
* FYN -> PIK3CD group (PIK3CD, PIK3CB, PIK3CA, PIK3R2, PIK3R1, 102505690 [PIK3R1_2_3])
* PIK3CD group -> AKT2 group (AKT2, AKT3, AKT1, 102519101 [AKT]) (phosphorylation)
* AKT2 group -> BCL2
* CAMK2B group -> MAPK1/MAPK3 (indirect effect)
* MAPK1/MAPK3 -> CREB1 group (CREB1, ATF4, CREB3L2, CREB3, CREB3L3, CREB3L4, CREB3L1, CREB5) (indirect effect)
* CHRNA7 group -> JAK2
* JAK2 -> PIK3CD group

Genes:
* CHAT (102512463): choline O-acetyltransferase [K00623; EC 2.3.1.6]
* PIK3CD (102518643): LOW QUALITY PROTEIN: phosphatidylinositol 4,5-bisphosphate 3-kinase catalytic subunit delta isoform [K00922; EC 2.7.1.153]
* PIK3CB (102519994): phosphatidylinositol 4,5-bisphosphate 3-kinase catalytic subunit beta isoform [K00922; EC 2.7.1.153]
* PIK3CA (102523502): phosphatidylinositol 4,5-bisphosphate 3-kinase catalytic subunit alpha isoform [K00922; EC 2.7.1.153]
* ACHE (102504654): acetylcholinesterase isoform X1 [K01049; EC 3.1.1.7]
* BCL2 (102518434): apoptosis regulator Bcl-2 isoform X1 [K02161]
* 102505690: phosphoinositide-3-kinase regulatory subunit alpha/beta/delta [K02649]
* PIK3R2 (102513205): phosphatidylinositol 3-kinase regulatory subunit beta isoform X1 [K02649]
* PIK3R1 (102520923): phosphatidylinositol 3-kinase regulatory subunit alpha isoform X2 [K02649]
* PRKCA (102507832): protein kinase C alpha type isoform X1 [K02677; EC 2.7.11.13]
* HRAS (102524334): GTPase HRas isoform X1 [K02833]
* CHRM1 (102523660): muscarinic acetylcholine receptor M1 [K04129]
* CHRM2 (102509282): muscarinic acetylcholine receptor M2 [K04130]
* CHRM3 (102520584): muscarinic acetylcholine receptor M3 [K04131]
* CHRM4 (102505450): muscarinic acetylcholine receptor M4 [K04132]
* CHRM5 (102521882): muscarinic acetylcholine receptor M5 [K04133]
* CACNA1A (102516820): voltage-dependent P/Q-type calcium channel subunit alpha-1A [K04344]
* PRKACB (102506255): cAMP-dependent protein kinase catalytic subunit beta isoform X1 [K04345; EC 2.7.11.11]
* PRKACA (102508985): cAMP-dependent protein kinase catalytic subunit alpha [K04345; EC 2.7.11.11]
* GNG14 (106729205): putative guanine nucleotide-binding protein G(I)/G(S)/G(O) subunit gamma-14 isoform X3 [K04347]
* GNG12 (106730424): guanine nucleotide-binding protein G(I)/G(S)/G(O) subunit gamma-12 [K04347]
* MAP2K1 (102515937): dual specificity mitogen-activated protein kinase kinase 1 [K04368; EC 2.7.12.2]
* MAPK1 (102517586): mitogen-activated protein kinase 1 [K04371; EC 2.7.11.24]
* MAPK3 (102521659): mitogen-activated protein kinase 3 [K04371; EC 2.7.11.24]
* ATF4 (102508076): cyclic AMP-dependent transcription factor ATF-4 [K04374]
* FOS (102519397): proto-oncogene c-Fos [K04379]
* JAK2 (102520220): LOW QUALITY PROTEIN: tyrosine-protein kinase JAK2 [K04447; EC 2.7.10.2]
* AKT2 (102503460): RAC-beta serine/threonine-protein kinase isoform X1 [K04456; EC 2.7.11.1]
* AKT3 (102515350): RAC-gamma serine/threonine-protein kinase isoform X1 [K04456; EC 2.7.11.1]
* 102519101: RAC-gamma serine\/threonine-protein kinase-like [K04456; EC 2.7.11.1]
* AKT1 (106729149): LOW QUALITY PROTEIN: RAC-alpha serine/threonine-protein kinase [K04456; EC 2.7.11.1]
* CAMK2B (102506589): calcium/calmodulin-dependent protein kinase type II subunit beta isoform X1 [K04515; EC 2.7.11.17]
* CAMK2A (102512557): calcium/calmodulin-dependent protein kinase type II subunit alpha isoform X1 [K04515; EC 2.7.11.17]
* CAMK2D (102521522): calcium/calmodulin-dependent protein kinase type II subunit delta isoform X1 [K04515; EC 2.7.11.17]
* CAMK2G (102522167): calcium/calmodulin-dependent protein kinase type II subunit gamma isoform X1 [K04515; EC 2.7.11.17]
* GNAO1 (102503533): guanine nucleotide-binding protein G(o) subunit alpha [K04534]
* GNB1 (102508170): guanine nucleotide-binding protein G(I)/G(S)/G(T) subunit beta-1 [K04536]
* GNB2 (102508739): guanine nucleotide-binding protein G(I)/G(S)/G(T) subunit beta-2 [K04537]
* GNB4 (102522482): guanine nucleotide-binding protein subunit beta-4 [K04538]
* GNB5 (102519051): guanine nucleotide-binding protein subunit beta-5 [K04539]
* GNG3 (102520601): guanine nucleotide-binding protein G(I)/G(S)/G(O) subunit gamma-3 [K04540]
* 116660433: guanine nucleotide-binding protein G(I)/G(S)/G(O) subunit gamma-4-like [K04541]
* GNG4 (116667292): guanine nucleotide-binding protein G(I)/G(S)/G(O) subunit gamma-4 [K04541]
* GNG5 (102504441): guanine nucleotide-binding protein G(I)/G(S)/G(O) subunit gamma-5 [K04542]
* GNG7 (116659069): guanine nucleotide-binding protein G(I)/G(S)/G(O) subunit gamma-7 [K04543]
* GNG8 (106728499): guanine nucleotide-binding protein G(I)/G(S)/G(O) subunit gamma-8 isoform X1 [K04544]
* GNG10 (116663227): guanine nucleotide-binding protein G(I)/G(S)/G(O) subunit gamma-10 [K04545]
* GNG11 (116664980): guanine nucleotide-binding protein G(I)/G(S)/G(O) subunit gamma-11 [K04546]
* GNG13 (102506248): guanine nucleotide-binding protein G(I)/G(S)/G(O) subunit gamma-13 [K04547]
* GNGT1 (116665109): guanine nucleotide-binding protein G(T) subunit gamma-T1 [K04548]
* GNGT2 (106730907): guanine nucleotide-binding protein G(I)/G(S)/G(O) subunit gamma-T2 isoform X1 [K04549]
* GNAI3 (102504487): guanine nucleotide-binding protein G(i) subunit alpha [K04630]
* GNAI1 (102518290): guanine nucleotide-binding protein G(i) subunit alpha-1 isoform X1 [K04630]
* GNAI2 (102522331): guanine nucleotide-binding protein G(i) subunit alpha-2 [K04630]
* GNAQ (102508547): guanine nucleotide-binding protein G(q) subunit alpha isoform X1 [K04634]
* GNA11 (102508599): guanine nucleotide-binding protein subunit alpha-11 [K04635]
* CHRNA3 (102518056): nicotinic acetylcholine receptor alpha-3 [K04805]
* CHRNA4 (102521939): nicotinic acetylcholine receptor alpha-4 [K04806]
* CHRNA6 (102510079): nicotinic acetylcholine receptor alpha-6 [K04808]
* CHRNA7 (102524002): neuronal acetylcholine receptor subunit alpha-7 [K04809]
* CHRNB2 (102522958): nicotinic acetylcholine receptor beta-2 [K04813]
* CHRNB4 (102518546): nicotinic acetylcholine receptor beta-4 [K04815]
* CACNA1B (102521766): voltage-dependent N-type calcium channel subunit alpha-1B isoform X1 [K04849]
* CACNA1C (102524149): LOW QUALITY PROTEIN: voltage-dependent L-type calcium channel subunit alpha-1C [K04850]
* CACNA1D (102504854): voltage-dependent L-type calcium channel subunit alpha-1D isoform X1 [K04851]
* CACNA1F (102504151): voltage-dependent L-type calcium channel subunit alpha-1F isoform X1 [K04853]
* CACNA1S (102507309): voltage-dependent L-type calcium channel subunit alpha-1S isoform X1 [K04857]
* KCNQ1 (102508487): potassium voltage-gated channel subfamily KQT member 1 isoform X1 [K04926]
* KCNQ2 (102522186): potassium voltage-gated channel KQT-like subfamily member 2 [K04927]
* KCNQ3 (102520776): potassium voltage-gated channel KQT-like subfamily member 3 [K04928]
* KCNQ4 (102521110): potassium voltage-gated channel KQT-like subfamily member 4 [K04929]
* KCNQ5 (102510725): potassium voltage-gated channel KQT-like subfamily member 5 [K04930]
* ITPR1 (102521814): inositol 1,4,5-trisphosphate receptor type 1 isoform X1 [K04958]
* ITPR2 (102517295): inositol 1,4,5-trisphosphate receptor type 2 [K04959]
* ITPR3 (102524078): inositol 1,4,5-trisphosphate receptor type 3 isoform X1 [K04960]
* KCNJ2 (102520260): inward rectifier potassium channel 2 [K04996]
* KCNJ3 (102520891): G protein-activated inward rectifier potassium channel 1 isoform X1 [K04997]
* KCNJ6 (102504753): G protein-activated inward rectifier potassium channel 2 [K05000]
* 102524042: potassium inwardly-rectifying channel subfamily J member 12/18 [K05005]
* KCNJ14 (102520751): potassium inwardly-rectifying channel subfamily J member 14 [K05007]
* FYN (102506492): tyrosine-protein kinase Fyn isoform X1 [K05703; EC 2.7.10.2]
* PLCB3 (102505338): 1-phosphatidylinositol 4,5-bisphosphate phosphodiesterase beta-3 isoform X1 [K05858; EC 3.1.4.11]
* PLCB2 (102509058): 1-phosphatidylinositol 4,5-bisphosphate phosphodiesterase beta-2 isoform X3 [K05858; EC 3.1.4.11]
* PLCB4 (102513431): 1-phosphatidylinositol 4,5-bisphosphate phosphodiesterase beta-4 isoform X1 [K05858; EC 3.1.4.11]
* PLCB1 (102513996): 1-phosphatidylinositol 4,5-bisphosphate phosphodiesterase beta-1 isoform X1 [K05858; EC 3.1.4.11]
* CAMK4 (102503715): calcium/calmodulin-dependent protein kinase type IV [K05869; EC 2.7.11.17]
* CREB1 (102508765): cyclic AMP-responsive element-binding protein 1 isoform X1 [K05870]
* GNB3 (102509553): guanine nucleotide-binding protein G(I)/G(S)/G(T) subunit beta-3 [K07825]
* GNG2 (106730449): guanine nucleotide-binding protein G(I)/G(S)/G(O) subunit gamma-2 [K07826]
* KRAS (102516372): GTPase KRas isoform X1 [K07827]
* NRAS (102509562): GTPase NRas [K07828]
* ADCY1 (102517882): LOW QUALITY PROTEIN: adenylate cyclase type 1 [K08041; EC 4.6.1.1]
* ADCY2 (102510993): adenylate cyclase type 2 isoform X1 [K08042; EC 4.6.1.1]
* ADCY3 (102512950): adenylate cyclase type 3 isoform X1 [K08043; EC 4.6.1.1]
* ADCY4 (102524031): adenylate cyclase type 4 isoform X1 [K08044; EC 4.6.1.1]
* ADCY5 (102503785): adenylate cyclase type 5 isoform X1 [K08045; EC 4.6.1.1]
* ADCY6 (102519611): adenylate cyclase type 6 isoform X1 [K08046; EC 4.6.1.1]
* ADCY7 (102524614): adenylate cyclase type 7 isoform X1 [K08047; EC 4.6.1.1]
* ADCY8 (102521259): adenylate cyclase type 8 isoform X1 [K08048; EC 4.6.1.1]
* ADCY9 (102505261): LOW QUALITY PROTEIN: adenylate cyclase type 9 [K08049; EC 4.6.1.1]
* CREB5 (102514154): cyclic AMP-responsive element-binding protein 5 isoform X2 [K09047]
* CREB3L2 (102510171): cyclic AMP-responsive element-binding protein 3-like protein 2 [K09048]
* CREB3 (102510394): LOW QUALITY PROTEIN: cyclic AMP-responsive element-binding protein 3 [K09048]
* CREB3L3 (102511454): cyclic AMP-responsive element-binding protein 3-like protein 3 isoform X1 [K09048]
* CREB3L4 (102516586): cyclic AMP-responsive element-binding protein 3-like protein 4 isoform X2 [K09048]
* CREB3L1 (102516625): cyclic AMP-responsive element-binding protein 3-like protein 1 [K09048]
* SLC5A7 (102513133): high affinity choline transporter 1 [K14387]
* SLC18A3 (102516553): vesicular acetylcholine transporter [K14636]
* PRKCB (102511859): protein kinase C beta type isoform X1 [K19662; EC 2.7.11.13]
* PRKCG (102513516): protein kinase C gamma type [K19663; EC 2.7.11.13]
* PIK3CG (102503674): phosphatidylinositol 4,5-bisphosphate 3-kinase catalytic subunit gamma isoform isoform X2 [K21289; EC 2.7.1.153]
* PIK3R6 (102506518): phosphoinositide-3-kinase regulatory subunit 5/6 [K21290]
* PIK3R5 (102506780): phosphoinositide-3-kinase regulatory subunit 5/6 [K21290]
